Molybdopterin biosynthesis in Roseicyclus mahoneyensis

Class: Cofactor biosynthesis. Proteins placed by automatic annotation (unreviewed entries).

Member: molybdopterin synthase (EC 2.8.1.12). Genes: C7455_106185 (A0A316GFY3)
  2 [molybdopterin-synthase sulfur-carrier protein]-C-terminal-Gly-aminoethanethioate + cyclic pyranopterin phosphate + H2O = molybdopterin + 2 [molybdopterin-synthase sulfur-carrier protein]-C-terminal Gly-Gly + 2 H(+) [RHEA:26333]
Member: molybdopterin molybdotransferase (EC 2.10.1.1). Genes: C7455_101854 (A0A316GNT5)
  adenylyl-molybdopterin + molybdate = Mo-molybdopterin + AMP + H(+) [RHEA:35047]
Member: GTP 3',8-cyclase (EC 4.1.99.22). Genes: moaA (C7455_107121, A0A316GF51)
  GTP + AH2 + S-adenosyl-L-methionine = (8S)-3',8-cyclo-7,8-dihydroguanosine 5'-triphosphate + 5'-deoxyadenosine + L-methionine + A + H(+) [RHEA:49576]
Member: cyclic pyranopterin monophosphate synthase (EC 4.6.1.17). Genes: moaC (C7455_101853, A0A316GT98)
  (8S)-3',8-cyclo-7,8-dihydroguanosine 5'-triphosphate = cyclic pyranopterin phosphate + diphosphate [RHEA:49580]
Other members. Genes: C7455_106166 (A0A316GH60), C7455_101900 (A0A316GR28)
